1,6-anhydro-N-acetylmuramate degradation in Microbispora catharanthi

Class: Amino-sugar metabolism. Proteins placed by automatic annotation (unreviewed entries).

Member: anhydro-N-acetylmuramic acid kinase (EC 2.7.1.170). Genes: anmK (FH610_030615, A0A5N6BKG7)
  1,6-anhydro-N-acetyl-beta-muramate + ATP + H2O = N-acetyl-D-muramate 6-phosphate + ADP + H(+) [RHEA:24952]
